A KEGG organism pathway
Organism: Rugositalea oryzae (Prokaryotes > Bacteria > Alphaproteobacteria > Rugositalea)
Projected from a reference pathway through KEGG orthologs, so not all of it need apply to this organism.

[Reactions]
3-Hydroxy-9,10-secoandrosta-1,3,5(10)-triene-9,17-dione => 3,4-Dihydroxy-9,10-secoandrosta-1,3,5(10)-triene-9,17-dione. 3-Hydroxy-9,10-secoandrosta-1,3,5(10)-triene-9,17-dione + Reduced FMN + Oxygen <=> 3,4-Dihydroxy-9,10-secoandrosta-1,3,5(10)-triene-9,17-dione + FMN + H2O (R09819, EC 1.14.14.12). Catalysed by 3-hydroxy-9,10-secoandrosta-1,3,5(10)-triene-9,17-dione monooxygenase: RHPLAN_21220, RHPLAN_33320, RHPLAN_36260, RHPLAN_61360.
(25R)-3-Oxocholest-4-en-26-oyl-CoA <=> (25S)-3-Oxocholest-4-en-26-oyl-CoA (R13462, EC 5.1.99.4). Catalysed by alpha-methylacyl-CoA racemase: RHPLAN_35830.

This pathway is Steroid degradation - Rugositalea oryzae.
KEGG pathway rhz00984
Class: Metabolism > Xenobiotics biodegradation and metabolism
